Lipopolysaccharide biosynthesis in Oceanicoccus sagamiensis

Class: Bacterial outer membrane biogenesis. Proteins placed by automatic annotation (unreviewed entries).

Member: 3-deoxy-8-phosphooctulonate synthase (EC 2.5.1.55). Genes: kdsA (BST96_00665, A0A1X9NFG1)
  D-arabinose 5-phosphate + phosphoenolpyruvate + H2O = 3-deoxy-alpha-D-manno-2-octulosonate-8-phosphate + phosphate [RHEA:14053]
